Organism: Trametes cinnabarina. Proteins placed by automatic annotation (unreviewed entries).

Sub-pathway: CO(2) and NH(3) from urea (urease route)
Step 1 of 1: urease (EC 3.5.1.5). Genes: BN946_scf184804.g10 (A0A060SER9)
  urea + 2 H2O + H(+) = hydrogencarbonate + 2 NH4(+) [RHEA:20557]

Pathway: urea degradation (nitrogen metabolism) in Trametes cinnabarina.
